L-valine biosynthesis in Laribacter hongkongensis HLHK9

Class: Amino-acid biosynthesis. Proteins placed by automatic annotation (unreviewed entries).

Sub-pathway: L-valine from pyruvate
Step 1 of 4: acetolactate synthase (EC 2.2.1.6). Genes: ilvI (LHK_00156, C1DA39), ilvH (LHK_00157, C1DA40)
  2 pyruvate + H(+) = (2S)-2-acetolactate + CO2 [RHEA:25249]
Step 3 of 4: dihydroxy-acid dehydratase (EC 4.2.1.9). Genes: ilvD (LHK_02244, C1DAB3)
  (2R)-2,3-dihydroxy-3-methylbutanoate = 3-methyl-2-oxobutanoate + H2O [RHEA:24809]
  (2R,3R)-2,3-dihydroxy-3-methylpentanoate = (S)-3-methyl-2-oxopentanoate + H2O [RHEA:27694]
Step 4 of 4: branched-chain-amino-acid transaminase (EC 2.6.1.42). Genes: ilvE (LHK_02145, C1D9M7)
  L-leucine + 2-oxoglutarate = 4-methyl-2-oxopentanoate + L-glutamate [RHEA:18321]
  L-valine + 2-oxoglutarate = 3-methyl-2-oxobutanoate + L-glutamate [RHEA:24813]
  L-isoleucine + 2-oxoglutarate = (S)-3-methyl-2-oxopentanoate + L-glutamate [RHEA:24801]
